# Protein modification > phosphorylation > TKL protein kinase superfamily > protein kinase (LRR-III)

Organism: Digitaria exilis
Source: MapMan bin assignment (PLAZA 5.0)

Genes assigned to this bin (47):
Dexi1A01G0005980 Dexi1A01G0022310 Dexi1A01G0032230 Dexi1B01G0005660 Dexi1B01G0021090 Dexi2A01G0002940 Dexi2A01G0012930 Dexi2A01G0017080 Dexi2A01G0037000 Dexi2B01G0002700 Dexi2B01G0012110 Dexi2B01G0035800 Dexi3A01G0000410 Dexi3A01G0006320 Dexi3A01G0020860 Dexi3B01G0000460 Dexi3B01G0006260 Dexi3B01G0021370 Dexi4A01G0007000 Dexi4A01G0018440 Dexi4A01G0019840 Dexi4B01G0007350 Dexi4B01G0011870 Dexi4B01G0018050 Dexi4B01G0019350
Dexi5A01G0001100 Dexi5A01G0015870 Dexi5A01G0030730 Dexi5B01G0001340 Dexi5B01G0016090 Dexi5B01G0031010 Dexi6A01G0013950 Dexi6A01G0017810 Dexi6B01G0016470 Dexi7A01G0009000 Dexi7A01G0014510 Dexi7A01G0021050 Dexi7B01G0009900 Dexi7B01G0015390 Dexi7B01G0021740 Dexi8A01G0000420 Dexi8A01G0015850 Dexi8B01G0000430 Dexi9A01G0042590 Dexi9B01G0037280 Dexi9B01G0041680 DexiUA01G0021040

Identifier: 18.4.1.3
Parent bin: Protein modification > phosphorylation > TKL protein kinase superfamily
